One subsystem of AGORA2 Streptococcus macedonicus ACA DC 198, a genome-scale metabolic model of Streptococcus macedonicus ACA DC 198, version 2.01: 23 reactions and 17 genes.

- 2 ATP + L-glutamine + Water + Bicarbonate → 2 ADP + Carbamoyl phosphate + L-glutamate + 2 proton + hydrogenphosphate in the cytosol. Carbamoyl-Phosphate Synthase (Glutamine-Hydrolysing) (EC 6.3.5.5), encoded by SMA_RS06215 and SMA_RS06210. Rhea 18636; KEGG R00575; MetaNetX MNXR96485.
- L-aspartate + Carbamoyl phosphate → N-Carbamoyl-L-aspartate + proton + hydrogenphosphate in the cytosol. aspartate carbamoyltransferase (EC 2.1.3.2), encoded by SMA_RS06220. Rhea 20016; KEGG R01397; MetaNetX MNXR96080.
- (S)-dihydroorotate + Water ⇌ N-Carbamoyl-L-aspartate + proton in the cytosol. Dihydroorotase (EC 3.5.2.3), encoded by SMA_RS04495. Rhea 24299; KEGG R01993; MetaNetX MNXR97428.
- ATP + L-glutamine + Water + UTP → ADP + CTP + L-glutamate + 2 proton + hydrogenphosphate in the cytosol. CTP Synthase (Glutamine) (EC 6.3.4.2), encoded by SMA_RS01655. Rhea 26429; KEGG R00573; MetaNetX MNXR96945.
- (S)-dihydroorotate + Ubiquinone-8 → Orotate + Ubiquinol-8 in the cytosol. dihydoorotic acid dehydrogenase (quinone8) (EC 1.3.5.2), encoded by SMA_RS04455 and (SMA_RS03205 or SMA_RS04460). MetaNetX MNXR68704.
- Orotate + 5-Phospho-alpha-D-ribose 1-diphosphate → Orotidine 5-phosphate + Diphosphate in the cytosol. Orotidine-5-phosphate pyrophosphate phosphoribosyltransferase (EC 2.4.2.10), encoded by SMA_RS04475. MetaNetX MNXR69599.
- proton + Orotidine 5-phosphate → Carbon dioxide + UMP in the cytosol. Orotidine-5-Phosphate Decarboxylase (EC 4.1.1.23), encoded by SMA_RS04465. Rhea 11599; KEGG R00965; MetaNetX MNXR102190.
- (S)-dihydroorotate + Menaquinone 8 → Menaquinol 8 + Orotate in the cytosol. dihydroorotic acid (menaquinone-8) (EC 1.3.5.2), encoded by SMA_RS04455 and (SMA_RS03205 or SMA_RS04460). MetaNetX MNXR26702.
- ATP + Uridine → ADP + proton + UMP in the cytosol. Uridine Kinase (ATP:Uridine) (EC 2.7.1.213, 2.7.1.48), encoded by SMA_RS03625. KEGG R00964; MetaNetX MNXR105162.
- Cytidine + dCTP → CMP + dCDP + proton in the cytosol. cytidine kinase (dCTP:Cytidine) (EC 2.7.1.48), encoded by SMA_RS03625. MetaNetX MNXR73903.
- Cytidine + dUTP → CMP + dUDP + proton in the cytosol. cytidine kinase (dUTP:Cytidine) (EC 2.7.1.48), encoded by SMA_RS03625. MetaNetX MNXR73904.
- Cytidine + dATP → CMP + dADP + proton in the cytosol. cytidine kinase (dATP:Cytidine) (EC 2.7.1.48), encoded by SMA_RS03625. MetaNetX MNXR59265.
- Cytidine + dGTP → CMP + dGDP + proton in the cytosol. cytidine kinase (dGTP:Cytidine) (EC 2.7.1.48), encoded by SMA_RS03625. MetaNetX MNXR73843.
- Cytidine + dTTP → CMP + dTDP + proton in the cytosol. cytidine kinase (dTTP:Cytidine) (EC 2.7.1.48), encoded by SMA_RS03625. MetaNetX MNXR73844.
- GTP + Uridine → GDP + proton + UMP in the cytosol. uridine kinase (GTP:Uridine) (EC 2.7.1.48), encoded by SMA_RS03625. KEGG R00968; MetaNetX MNXR105163.
- ITP(3-) + Uridine → proton + IDP(3-) + UMP in the cytosol. uridine kinase (ITP:Uridine) (EC 2.7.1.48), encoded by SMA_RS03625. KEGG R00970; MetaNetX MNXR105164.
- Uridine + UTP → proton + UDP + UMP in the cytosol. uridine kinase (UTP:Uridine) (EC 2.7.1.48), encoded by SMA_RS03625. MetaNetX MNXR73712.
- dCTP + Uridine → dCDP + proton + UMP in the cytosol. uridine kinase (dCTP:Uridine) (EC 2.7.1.48), encoded by SMA_RS03625. MetaNetX MNXR73895.
- dUTP + Uridine → dUDP + proton + UMP in the cytosol. uridine kinase (dUTP:Uridine) (EC 2.7.1.48), encoded by SMA_RS03625. MetaNetX MNXR73896.
- dATP + Uridine → dADP + proton + UMP in the cytosol. uridine kinase (dATP:Uridine) (EC 2.7.1.48), encoded by SMA_RS03625. MetaNetX MNXR59266.
- dGTP + Uridine → dGDP + proton + UMP in the cytosol. uridine kinase (dGTP:Uridine) (EC 2.7.1.48), encoded by SMA_RS03625. MetaNetX MNXR73814.
- dTTP + Uridine → dTDP + proton + UMP in the cytosol. uridine kinase (dTTP:Uridine) (EC 2.7.1.48), encoded by SMA_RS03625. MetaNetX MNXR73845.
- alpha-D-Ribose 5-phosphate + uracil ⇌ Water + Pseudouridine 5-phosphate in the cytosol. yUMP synthetase (EC 4.2.1.70), encoded by (SMA_RS01620 and SMA_RS05395) or (unknown gene and (SMA_RS03340 or SMA_RS06615) and unknown genes and SMA_RS06235 and SMA_RS08295). MetaNetX MNXR70083.

Genes: SMA_RS06220, SMA_RS06215, SMA_RS06210, SMA_RS01655, SMA_RS04455, SMA_RS03205, SMA_RS04460, SMA_RS04495, SMA_RS04465, SMA_RS04475, SMA_RS03625, SMA_RS01620, SMA_RS05395, SMA_RS03340, SMA_RS06615, SMA_RS06235, SMA_RS08295

Subsystem: Pyrimidine synthesis